Pathway: Vancomycin resistance - Rathayibacter festucae
KEGG pathway rfs01502
Organism: Rathayibacter festucae (Prokaryotes > Bacteria > Actinomycetota > Rathayibacter)
Genes are placed on KEGG's reference pathway by orthology. The organism may not use every step.
Class: Human Diseases > Drug resistance: antimicrobial

## Genes
* C1I64_03720: D-alanine--D-alanine ligase [K01921; EC 6.3.2.4]
* C1I64_16345: D-alanine--D-alanine ligase [K01921; EC 6.3.2.4]
* alr (C1I64_01005): alanine racemase [K01775; EC 5.1.1.1]
* C1I64_08900: UDP-N-acetylmuramoylalanyl-D-glutamate--2,6-diaminopimelate ligase [K01929; EC 6.3.2.10]
* C1I64_08895: phospho-N-acetylmuramoyl-pentapeptide-transferase [K01000; EC 2.7.8.13]
* C1I64_08880: UDP-N-acetylglucosamine--N-acetylmuramyl-(pentapeptide) pyrophosphoryl-undecaprenol N-acetylglucosamine transferase [K02563; EC 2.4.1.227]
* C1I64_00410: hypothetical protein [K07260; EC 3.4.17.14]
* C1I64_05175: hypothetical protein [K18353]
